Pathway: Cysteine and methionine metabolism - Gryllotalpicola protaetiae
KEGG pathway gry00270
Organism: Gryllotalpicola protaetiae (Prokaryotes > Bacteria > Actinomycetota > Gryllotalpicola)
Derived from the reference map by orthology, which does not show that the pathway is active here.
Only part of this genome's gene assignments is listed here.
Class: Metabolism > Amino acid metabolism

[Reactions]
  5'-Methylthioadenosine => 5-Methylthio-D-ribose. 5'-Methylthioadenosine + H2O <=> Adenine + 5-Methylthio-D-ribose (R01401, EC 3.2.2.9). Catalysed by adenosylhomocysteine nucleosidase: mtnN (D7I44_03385).
  L-Homoserine <=> O-Succinyl-L-homoserine. Succinyl-CoA + L-Homoserine <=> CoA + O-Succinyl-L-homoserine (R01777, EC 2.3.1.46). Catalysed by homoserine O-acetyltransferase/O-succinyltransferase: D7I44_10580.
  L-Cystathionine => L-Homocysteine. L-Cystathionine + H2O <=> L-Homocysteine + Ammonia + Pyruvate (R01286, EC 4.4.1.13). Catalysed by cysteine-S-conjugate beta-lyase: D7I44_03620, D7I44_04930.
  L-Homocysteine => L-Methionine. 5-Methyltetrahydrofolate + L-Homocysteine <=> Tetrahydrofolate + L-Methionine (R00946, EC 2.1.1.13). Catalysed by 5-methyltetrahydrofolate--homocysteine methyltransferase: metH (D7I44_15025).
  S-Adenosyl-L-homocysteine => S-Ribosyl-L-homocysteine. S-Adenosyl-L-homocysteine + H2O <=> S-Ribosyl-L-homocysteine + Adenine (R00194, EC 3.2.2.9). Catalysed by adenosylhomocysteine nucleosidase: mtnN.
  L-Serine <=> O-Acetyl-L-serine. L-Serine + Acetyl-CoA <=> O-Acetyl-L-serine + CoA (R00586, EC 2.3.1.30). Catalysed by serine O-acetyltransferase: cysE (D7I44_13340).
  5'-Methylthioadenosine => 5'-S-Methyl-5'-thioinosine. 5'-Methylthioadenosine + H2O <=> 5'-S-Methyl-5'-thioinosine + Ammonia (R09660, EC 3.5.4.31). Catalysed by 5-methylthioadenosine/S-adenosylhomocysteine deaminase: D7I44_16625.
  S-Inosyl-L-homocysteine => S-Adenosyl-L-homocysteine. S-Adenosyl-L-homocysteine + H2O <=> S-Inosyl-L-homocysteine + Ammonia (R00193, EC 3.5.4.28). Catalysed by 5-methylthioadenosine/S-adenosylhomocysteine deaminase: D7I44_16625.
  L-Homoserine => O-Acetyl-L-homoserine. Acetyl-CoA + L-Homoserine <=> CoA + O-Acetyl-L-homoserine (R01776, EC 2.3.1.31). Catalysed by homoserine O-acetyltransferase/O-succinyltransferase: D7I44_10580.
  L-Cysteine <=> Pyruvate. L-Cysteine + H2O <=> Hydrogen sulfide + Pyruvate + Ammonia (R00782, EC 4.4.1.13). Catalysed by cysteine-S-conjugate beta-lyase: D7I44_03620, D7I44_04930.
  Mercaptopyruvate => 3-Mercaptolactate. 3-Mercaptolactate + NAD+ <=> Mercaptopyruvate + NADH + H+ (R03104, EC 1.1.1.27). Catalysed by L-lactate dehydrogenase: D7I44_11090.
  Mercaptopyruvate => Pyruvate. Mercaptopyruvate + Thioredoxin <=> Hydrogen sulfide + Pyruvate + Thioredoxin disulfide (R03105, EC 2.8.1.2). Catalysed by thiosulfate/3-mercaptopyruvate sulfurtransferase: D7I44_03570, D7I44_03655, D7I44_16705.
  L-Cystine => Thiocysteine. L-Cystine + H2O <=> Pyruvate + Ammonia + Thiocysteine (R02408, EC 4.4.1.13). Catalysed by cysteine-S-conjugate beta-lyase: D7I44_03620, D7I44_04930.
  3-Phosphonooxypyruvate <=> 3-Phospho-D-glycerate. 3-Phospho-D-glycerate + NAD+ <=> 3-Phosphonooxypyruvate + NADH + H+ (R01513, EC 1.1.1.95). Catalysed by D-3-phosphoglycerate dehydrogenase / 2-oxoglutarate reductase: D7I44_01040.

[Modules complete in this genome]
  Cysteine biosynthesis, serine => cysteine (M00021)
